Pentose phosphate pathway in Pseudomonas batumici

Class: Carbohydrate degradation. Proteins placed by automatic annotation (unreviewed entries).

Sub-pathway: D-ribose 5-phosphate from D-ribulose 5-phosphate (non-oxidative stage)
Step 1 of 1: ribose-5-phosphate isomerase (EC 5.3.1.6). Genes: rpiA (UCMB321_5215, A0A0C2I6Z6)
  aldehydo-D-ribose 5-phosphate = D-ribulose 5-phosphate [RHEA:14657]

Sub-pathway: D-glyceraldehyde 3-phosphate and beta-D-fructose 6-phosphate from D-ribose 5-phosphate and D-xylulose 5-phosphate (non-oxidative stage)
Step 2 of 3: transaldolase (EC 2.2.1.2). Genes: tal (UCMB321_2405, A0A0C2EYF8)
  D-sedoheptulose 7-phosphate + D-glyceraldehyde 3-phosphate = D-erythrose 4-phosphate + beta-D-fructose 6-phosphate [RHEA:17053]

Sub-pathway: D-ribulose 5-phosphate from D-glucose 6-phosphate (oxidative stage)
Step 1 of 3: glucose-6-phosphate dehydrogenase (NADP(+)) (EC 1.1.1.49); glucose-6-phosphate dehydrogenase [NAD(P)(+)] (EC 1.1.1.363). Genes: zwf (UCMB321_3601, A0A0C2EVD7), zwf (UCMB321_4098, A0A0C2IAK4)
  D-glucose 6-phosphate + NADP(+) = 6-phospho-D-glucono-1,5-lactone + NADPH + H(+) [RHEA:15841]
Step 2 of 3: 6-phosphogluconolactonase (EC 3.1.1.31). Genes: pgl (UCMB321_4097, A0A0C2HY89)
  6-phospho-D-glucono-1,5-lactone + H2O = 6-phospho-D-gluconate + H(+) [RHEA:12556]

Not placed at a step:
Other members. Genes: UCMB321_3602 (A0A0C2E9S1)
